Organism: Qipengyuania algicida. Proteins placed by automatic annotation (unreviewed entries).

Member: D-alanine--D-alanine ligase (EC 6.3.2.4). Genes: ddl (GRI58_01505, A0A845AG26)
  2 D-alanine + ATP = D-alanyl-D-alanine + ADP + phosphate + H(+) [RHEA:11224]
Member: UDP-N-acetylmuramate dehydrogenase (EC 1.3.1.98). Genes: murB (GRI58_01510, A0A845ADE0)
  UDP-N-acetyl-alpha-D-muramate + NADP(+) = UDP-N-acetyl-3-O-(1-carboxyvinyl)-alpha-D-glucosamine + NADPH + H(+) [RHEA:12248]
Member: glutamate racemase (EC 5.1.1.3). Genes: murI (GRI58_08375, A0A845AJV4)
  L-glutamate = D-glutamate [RHEA:12813]
Member: UDP-N-acetylmuramoyl-L-alanine--D-glutamate ligase (EC 6.3.2.9). Genes: murD (GRI58_01530, A0A845AEW9)
  UDP-N-acetyl-alpha-D-muramoyl-L-alanine + D-glutamate + ATP = UDP-N-acetyl-alpha-D-muramoyl-L-alanyl-D-glutamate + ADP + phosphate + H(+) [RHEA:16429]
Member: UDP-N-acetylglucosamine 1-carboxyvinyltransferase (EC 2.5.1.7). Genes: murA (GRI58_11170, A0A845AJQ8)
  phosphoenolpyruvate + UDP-N-acetyl-alpha-D-glucosamine = UDP-N-acetyl-3-O-(1-carboxyvinyl)-alpha-D-glucosamine + phosphate [RHEA:18681]
Member: UDP-N-acetylmuramate--L-alanine ligase (EC 6.3.2.8). Genes: murC (GRI58_01515, A0A845AKB6)
  UDP-N-acetyl-alpha-D-muramate + L-alanine + ATP = UDP-N-acetyl-alpha-D-muramoyl-L-alanine + ADP + phosphate + H(+) [RHEA:23372]
Member: UDP-N-acetylmuramoyl-L-alanyl-D-glutamate--2,6-diaminopimelate ligase (EC 6.3.2.13). Genes: murE (GRI58_01545, A0A845ACV7)
  UDP-N-acetyl-alpha-D-muramoyl-L-alanyl-D-glutamate + meso-2,6-diaminopimelate + ATP = UDP-N-acetyl-alpha-D-muramoyl-L-alanyl-gamma-D-glutamyl-meso-2,6-diaminopimelate + ADP + phosphate + H(+) [RHEA:23676]
Member: peptidoglycan glycosyltransferase (EC 2.4.99.28). Genes: GRI58_07065 (A0A845AEB3), GRI58_13885 (A0A845AI21), mtgA (GRI58_14100, A0A845AI57), rodA (GRI58_06070, A0A845AIM4), GRI58_00180 (A0A845AJH2)
  [GlcNAc-(1->4)-Mur2Ac(oyl-L-Ala-gamma-D-Glu-L-Lys-D-Ala-D-Ala)](n)-di-trans,octa-cis-undecaprenyl diphosphate + beta-D-GlcNAc-(1->4)-Mur2Ac(oyl-L-Ala-gamma-D-Glu-L-Lys-D-Ala-D-Ala)-di-trans,octa-cis-undecaprenyl diphosphate = [GlcNAc-(1->4)-Mur2Ac(oyl-L-Ala-gamma-D-Glu-L-Lys-D-Ala-D-Ala)](n+1)-di-trans,octa-cis-undecaprenyl diphosphate + di-trans,octa-cis-undecaprenyl diphosphate + H(+) [RHEA:23708]
Member: UDP-N-acetylmuramoyl-tripeptide--D-alanyl-D-alanine ligase (EC 6.3.2.10). Genes: murF (GRI58_01540, A0A845AE54)
  D-alanyl-D-alanine + UDP-N-acetyl-alpha-D-muramoyl-L-alanyl-gamma-D-glutamyl-meso-2,6-diaminopimelate + ATP = UDP-N-acetyl-alpha-D-muramoyl-L-alanyl-gamma-D-glutamyl-meso-2,6-diaminopimeloyl-D-alanyl-D-alanine + ADP + phosphate + H(+) [RHEA:28374]
Member: phospho-N-acetylmuramoyl-pentapeptide-transferase (EC 2.7.8.13). Genes: mraY (GRI58_01535, A0A845AAR2)
  UDP-N-acetyl-alpha-D-muramoyl-L-alanyl-gamma-D-glutamyl-meso-2,6-diaminopimeloyl-D-alanyl-D-alanine + di-trans,octa-cis-undecaprenyl phosphate = di-trans,octa-cis-undecaprenyl diphospho-N-acetyl-alpha-D-muramoyl-L-alanyl-D-glutamyl-meso-2,6-diaminopimeloyl-D-alanyl-D-alanine + UMP [RHEA:28386]
Member: undecaprenyldiphospho-muramoylpentapeptide beta-N-acetylglucosaminyltransferase (EC 2.4.1.227). Genes: murG (GRI58_01520, A0A845ADN6)
  di-trans,octa-cis-undecaprenyl diphospho-N-acetyl-alpha-D-muramoyl-L-alanyl-D-glutamyl-meso-2,6-diaminopimeloyl-D-alanyl-D-alanine + UDP-N-acetyl-alpha-D-glucosamine = di-trans,octa-cis-undecaprenyl diphospho-[N-acetyl-alpha-D-glucosaminyl-(1->4)]-N-acetyl-alpha-D-muramoyl-L-alanyl-D-glutamyl-meso-2,6-diaminopimeloyl-D-alanyl-D-alanine + UDP + H(+) [RHEA:31227]
Other members. Genes: GRI58_07940 (A0A845AET0), GRI58_06600 (A0A845AGF1), GRI58_11975 (A0A845AJE7), murJ (GRI58_11870, A0A845ALW7), GRI58_07210 (A0A845ANQ5)

Pathway: peptidoglycan biosynthesis (cell wall biogenesis) in Qipengyuania algicida.
